Organism: Chryseobacterium angstadtii. Proteins placed by automatic annotation (unreviewed entries).

Member: dTDP-4-dehydrorhamnose 3,5-epimerase (EC 5.1.3.13). Genes: ACM46_06635 (A0A0J7L944)
  dTDP-4-dehydro-6-deoxy-alpha-D-glucose = dTDP-4-dehydro-beta-L-rhamnose [RHEA:16969]
Member: dTDP-4-dehydrorhamnose reductase (EC 1.1.1.133). Genes: ACM46_05355 (A0A0J7IKW0)
  dTDP-beta-L-rhamnose + NADP(+) = dTDP-4-dehydro-beta-L-rhamnose + NADPH + H(+) [RHEA:21796]

Pathway: dTDP-L-rhamnose biosynthesis (carbohydrate biosynthesis) in Chryseobacterium angstadtii.
